Thiamine diphosphate biosynthesis in Amycolatopsis bartoniae

Class: Cofactor biosynthesis. Proteins placed by automatic annotation (unreviewed entries).

Sub-pathway: 4-amino-2-methyl-5-diphosphomethylpyrimidine from 5-amino-1-(5-phospho-D-ribosyl)imidazole
Step 2 of 3: hydroxymethylpyrimidine kinase (EC 2.7.1.49); phosphooxymethylpyrimidine kinase (EC 2.7.4.7). Genes: GCM10017566_54400 (A0A8H9J1E7), thiD (GCM10017566_54410, A0A8H9J4J3)
  4-amino-5-hydroxymethyl-2-methylpyrimidine + ATP = 4-amino-2-methyl-5-(phosphooxymethyl)pyrimidine + ADP + H(+) [RHEA:23096]
  4-amino-2-methyl-5-(phosphooxymethyl)pyrimidine + ATP = 4-amino-2-methyl-5-(diphosphooxymethyl)pyrimidine + ADP [RHEA:19893]

Sub-pathway: thiamine phosphate from 4-amino-2-methyl-5-diphosphomethylpyrimidine and 4-methyl-5-(2-phosphoethyl)-thiazole
Step 1 of 1: thiamine phosphate synthase (EC 2.5.1.3). Genes: thiE (GCM10017566_54460, A0A8H9IZJ6)
  2-(2-carboxy-4-methylthiazol-5-yl)ethyl phosphate + 4-amino-2-methyl-5-(diphosphooxymethyl)pyrimidine + 2 H(+) = thiamine phosphate + CO2 + diphosphate [RHEA:47848]
  2-[(2R,5Z)-2-carboxy-4-methylthiazol-5(2H)-ylidene]ethyl phosphate + 4-amino-2-methyl-5-(diphosphooxymethyl)pyrimidine + 2 H(+) = thiamine phosphate + CO2 + diphosphate [RHEA:47844]
  4-methyl-5-(2-phosphooxyethyl)-thiazole + 4-amino-2-methyl-5-(diphosphooxymethyl)pyrimidine + H(+) = thiamine phosphate + diphosphate [RHEA:22328]

Sub-pathway: thiamine diphosphate from thiamine phosphate
Step 1 of 1: thiamine-phosphate kinase (EC 2.7.4.16). Genes: thiL (GCM10017566_41470, A0A8H9MCL0)
  thiamine phosphate + ATP = thiamine diphosphate + ADP [RHEA:15913]

Not placed at a step:
Member: glycine oxidase (EC 1.4.3.19). Genes: thiO (GCM10017566_54450, A0A8H9J1T4)
  glycine + O2 + H2O = glyoxylate + H2O2 + NH4(+) [RHEA:11532]
Member: phosphomethylpyrimidine synthase (EC 4.1.99.17). Genes: thiC (GCM10017566_54390, A0A8H9MCQ4)
  5-amino-1-(5-phospho-beta-D-ribosyl)imidazole + S-adenosyl-L-methionine = 4-amino-2-methyl-5-(phosphooxymethyl)pyrimidine + CO + 5'-deoxyadenosine + formate + L-methionine + 3 H(+) [RHEA:24840]
Member: thiazole synthase (EC 2.8.1.10). Genes: thiG (GCM10017566_54430, A0A8H9IXG5)
  [ThiS sulfur-carrier protein]-C-terminal-Gly-aminoethanethioate + 2-iminoacetate + 1-deoxy-D-xylulose 5-phosphate = [ThiS sulfur-carrier protein]-C-terminal Gly-Gly + 2-[(2R,5Z)-2-carboxy-4-methylthiazol-5(2H)-ylidene]ethyl phosphate + 2 H2O + H(+) [RHEA:26297]
